One subsystem of EMBL GEMs Halomonas subterranea CGMCC 1 6495, a genome-scale metabolic model of Halomonas subterranea CGMCC 1 6495: 3 reactions and 5 genes.
The model file names no subsystems; reactions are grouped by the subsystem or pathway that their identifiers have in BiGG, VMH, KEGG or MetaCyc, so a group may be only a fragment of its pathway.

- H+ + NADPH + Succinic semialdehyde ⇌ Gamma-hydroxybutyrate + NADP+ in the cytosol. Gamma-hydroxybutyrate dehydrogenase (NADPH) (EC 1.1.1.-, 1.1.1.), encoded by WP_092825820.1.
- Myo-Inositol + NAD+ → H+ + NADH + 2-Inosose in the cytosol. Inositol 2-dehydrogenase (EC 1.1.1.18), encoded by WP_092824212.1 or WP_092824531.1.
- Acetoacetate + Succinyl-CoA → Acetoacetyl-CoA + Succinate in the cytosol. 3-oxoacid CoA-transferase (Succinyl-CoA: acetoacetate) (EC 2.8.3.5), encoded by WP_092828369.1 or WP_092828371.1 or (WP_092828369.1 and WP_092828371.1).

Genes: WP_092825820.1, WP_092824212.1, WP_092824531.1, WP_092828369.1, WP_092828371.1

Subsystem: Central Metabolism